Reactions with no subsystem in Lachancea thermotolerans (part 15 of 16)
Subsystem of ecModel_batch (Yeast-Species-GEMs, ec_Lachancea_thermotolerans_GEM), a genome-scale metabolic model of Lachancea thermotolerans. It holds 3355 reactions and 615 genes.

2956. TAG (1-18:0, 2-18:1, 3-16:0) transport, ER membrane-lipid particle (reversible)
   triglyceride (1-18:0, 2-18:1, 3-16:0) [lipid particle] -> triglyceride (1-18:0, 2-18:1, 3-16:0) [endoplasmic reticulum membrane]

2957. TAG (1-18:0, 2-18:1, 3-16:1) transport, ER membrane-lipid particle
   triglyceride (1-18:0, 2-18:1, 3-16:1) [endoplasmic reticulum membrane] -> triglyceride (1-18:0, 2-18:1, 3-16:1) [lipid particle]

2958. TAG (1-18:0, 2-18:1, 3-16:1) transport, ER membrane-lipid particle (reversible)
   triglyceride (1-18:0, 2-18:1, 3-16:1) [lipid particle] -> triglyceride (1-18:0, 2-18:1, 3-16:1) [endoplasmic reticulum membrane]

2959. TAG (1-18:0, 2-18:1, 3-18:0) transport, ER membrane-lipid particle
   triglyceride (1-18:0, 2-18:1, 3-18:0) [endoplasmic reticulum membrane] -> triglyceride (1-18:0, 2-18:1, 3-18:0) [lipid particle]

2960. TAG (1-18:0, 2-18:1, 3-18:0) transport, ER membrane-lipid particle (reversible)
   triglyceride (1-18:0, 2-18:1, 3-18:0) [lipid particle] -> triglyceride (1-18:0, 2-18:1, 3-18:0) [endoplasmic reticulum membrane]

2961. TAG (1-18:0, 2-18:1, 3-18:1) transport, ER membrane-lipid particle
   triglyceride (1-18:0, 2-18:1, 3-18:1) [endoplasmic reticulum membrane] -> triglyceride (1-18:0, 2-18:1, 3-18:1) [lipid particle]

2962. TAG (1-18:0, 2-18:1, 3-18:1) transport, ER membrane-lipid particle (reversible)
   triglyceride (1-18:0, 2-18:1, 3-18:1) [lipid particle] -> triglyceride (1-18:0, 2-18:1, 3-18:1) [endoplasmic reticulum membrane]

2963. TAG (1-18:1, 2-18:1, 3-16:0) transport, ER membrane-lipid particle
   triglyceride (1-18:1, 2-18:1, 3-16:0) [endoplasmic reticulum membrane] -> triglyceride (1-18:1, 2-18:1, 3-16:0) [lipid particle]

2964. TAG (1-18:1, 2-18:1, 3-16:0) transport, ER membrane-lipid particle (reversible)
   triglyceride (1-18:1, 2-18:1, 3-16:0) [lipid particle] -> triglyceride (1-18:1, 2-18:1, 3-16:0) [endoplasmic reticulum membrane]

2965. TAG (1-18:1, 2-18:1, 3-16:1) transport, ER membrane-lipid particle
   triglyceride (1-18:1, 2-18:1, 3-16:1) [endoplasmic reticulum membrane] -> triglyceride (1-18:1, 2-18:1, 3-16:1) [lipid particle]

2966. TAG (1-18:1, 2-18:1, 3-16:1) transport, ER membrane-lipid particle (reversible)
   triglyceride (1-18:1, 2-18:1, 3-16:1) [lipid particle] -> triglyceride (1-18:1, 2-18:1, 3-16:1) [endoplasmic reticulum membrane]

2967. TAG (1-18:1, 2-18:1, 3-18:0) transport, ER membrane-lipid particle
   triglyceride (1-18:1, 2-18:1, 3-18:0) [endoplasmic reticulum membrane] -> triglyceride (1-18:1, 2-18:1, 3-18:0) [lipid particle]

2968. TAG (1-18:1, 2-18:1, 3-18:0) transport, ER membrane-lipid particle (reversible)
   triglyceride (1-18:1, 2-18:1, 3-18:0) [lipid particle] -> triglyceride (1-18:1, 2-18:1, 3-18:0) [endoplasmic reticulum membrane]

2969. TAG (1-18:1, 2-18:1, 3-18:1) transport, ER membrane-lipid particle
   triglyceride (1-18:1, 2-18:1, 3-18:1) [endoplasmic reticulum membrane] -> triglyceride (1-18:1, 2-18:1, 3-18:1) [lipid particle]

2970. TAG (1-18:1, 2-18:1, 3-18:1) transport, ER membrane-lipid particle (reversible)
   triglyceride (1-18:1, 2-18:1, 3-18:1) [lipid particle] -> triglyceride (1-18:1, 2-18:1, 3-18:1) [endoplasmic reticulum membrane]

2971. ergosteryl palmitoleate transport, ER membrane-lipid particle
   ergosteryl palmitoleate [endoplasmic reticulum membrane] -> ergosteryl palmitoleate [lipid particle]

2972. ergosteryl palmitoleate transport, ER membrane-lipid particle (reversible)
   ergosteryl palmitoleate [lipid particle] -> ergosteryl palmitoleate [endoplasmic reticulum membrane]

2973. ergosteryl oleate transport, ER membrane-lipid particle
   ergosteryl oleate [endoplasmic reticulum membrane] -> ergosteryl oleate [lipid particle]

2974. ergosteryl oleate transport, ER membrane-lipid particle (reversible)
   ergosteryl oleate [lipid particle] -> ergosteryl oleate [endoplasmic reticulum membrane]

2975. episteryl palmitoleate transport, ER membrane-lipid particle
   episteryl palmitoleate [endoplasmic reticulum membrane] -> episteryl palmitoleate [lipid particle]

2976. episteryl palmitoleate transport, ER membrane-lipid particle (reversible)
   episteryl palmitoleate [lipid particle] -> episteryl palmitoleate [endoplasmic reticulum membrane]

2977. episteryl oleate transport, ER membrane-lipid particle
   episteryl oleate [endoplasmic reticulum membrane] -> episteryl oleate [lipid particle]

2978. episteryl oleate transport, ER membrane-lipid particle (reversible)
   episteryl oleate [lipid particle] -> episteryl oleate [endoplasmic reticulum membrane]

2979. fecosteryl palmitoleate transport, ER membrane-lipid particle
   fecosteryl palmitoleate [endoplasmic reticulum membrane] -> fecosteryl palmitoleate [lipid particle]

2980. fecosteryl palmitoleate transport, ER membrane-lipid particle (reversible)
   fecosteryl palmitoleate [lipid particle] -> fecosteryl palmitoleate [endoplasmic reticulum membrane]

2981. fecosteryl oleate transport, ER membrane-lipid particle
   fecosteryl oleate [endoplasmic reticulum membrane] -> fecosteryl oleate [lipid particle]

2982. fecosteryl oleate transport, ER membrane-lipid particle (reversible)
   fecosteryl oleate [lipid particle] -> fecosteryl oleate [endoplasmic reticulum membrane]

2983. lanosteryl palmitoleate transport, ER membrane-lipid particle
   lanosteryl palmitoleate [endoplasmic reticulum membrane] -> lanosteryl palmitoleate [lipid particle]

2984. lanosteryl palmitoleate transport, ER membrane-lipid particle (reversible)
   lanosteryl palmitoleate [lipid particle] -> lanosteryl palmitoleate [endoplasmic reticulum membrane]

2985. lanosteryl oleate transport, ER membrane-lipid particle
   lanosteryl oleate [endoplasmic reticulum membrane] -> lanosteryl oleate [lipid particle]

2986. lanosteryl oleate transport, ER membrane-lipid particle (reversible)
   lanosteryl oleate [lipid particle] -> lanosteryl oleate [endoplasmic reticulum membrane]

2987. zymosteryl palmitoleate transport, ER membrane-lipid particle
   zymosteryl palmitoleate [endoplasmic reticulum membrane] -> zymosteryl palmitoleate [lipid particle]

2988. zymosteryl palmitoleate transport, ER membrane-lipid particle (reversible)
   zymosteryl palmitoleate [lipid particle] -> zymosteryl palmitoleate [endoplasmic reticulum membrane]

2989. zymosteryl palmitoleate transport, ER membrane-cell envelope
   zymosteryl palmitoleate [endoplasmic reticulum membrane] -> zymosteryl palmitoleate [cell envelope]

2990. zymosteryl palmitoleate transport, ER membrane-cell envelope (reversible)
   zymosteryl palmitoleate [cell envelope] -> zymosteryl palmitoleate [endoplasmic reticulum membrane]

2991. zymosteryl oleate transport, ER membrane-lipid particle
   zymosteryl oleate [endoplasmic reticulum membrane] -> zymosteryl oleate [lipid particle]

2992. zymosteryl oleate transport, ER membrane-lipid particle (reversible)
   zymosteryl oleate [lipid particle] -> zymosteryl oleate [endoplasmic reticulum membrane]

2993. zymosteryl oleate transport, ER membrane-cell envelope
   zymosteryl oleate [endoplasmic reticulum membrane] -> zymosteryl oleate [cell envelope]

2994. zymosteryl oleate transport, ER membrane-cell envelope (reversible)
   zymosteryl oleate [cell envelope] -> zymosteryl oleate [endoplasmic reticulum membrane]

2995. phosphatidylethanolamine (1-16:0, 2-16:1) transport, ER membrane-lipid particle
   phosphatidylethanolamine (1-16:0, 2-16:1) [endoplasmic reticulum membrane] -> phosphatidylethanolamine (1-16:0, 2-16:1) [lipid particle]

2996. phosphatidylethanolamine (1-16:0, 2-16:1) transport, ER membrane-lipid particle (reversible)
   phosphatidylethanolamine (1-16:0, 2-16:1) [lipid particle] -> phosphatidylethanolamine (1-16:0, 2-16:1) [endoplasmic reticulum membrane]

2997. phosphatidylethanolamine (1-16:0, 2-16:1) transport, ER membrane-cell envelope
   phosphatidylethanolamine (1-16:0, 2-16:1) [endoplasmic reticulum membrane] -> phosphatidylethanolamine (1-16:0, 2-16:1) [cell envelope]
   Genes: DRS2

2998. phosphatidylethanolamine (1-16:0, 2-16:1) transport, ER membrane-cell envelope (reversible)
   phosphatidylethanolamine (1-16:0, 2-16:1) [cell envelope] -> phosphatidylethanolamine (1-16:0, 2-16:1) [endoplasmic reticulum membrane]
   Genes: DRS2

2999. phosphatidylethanolamine (1-16:0, 2-16:1) transport, mitochondrial membrane-ER membrane (reversible)
   phosphatidylethanolamine (1-16:0, 2-16:1) [endoplasmic reticulum membrane] -> phosphatidylethanolamine (1-16:0, 2-16:1) [mitochondrial membrane]

3000. phosphatidylethanolamine (1-16:0, 2-16:1) transport, mitochondrial membrane-ER membrane
   phosphatidylethanolamine (1-16:0, 2-16:1) [mitochondrial membrane] -> phosphatidylethanolamine (1-16:0, 2-16:1) [endoplasmic reticulum membrane]

3001. phosphatidylethanolamine (1-16:0, 2-16:1) transport, Golgi membrane-ER membrane (reversible)
   phosphatidylethanolamine (1-16:0, 2-16:1) [endoplasmic reticulum membrane] -> phosphatidylethanolamine (1-16:0, 2-16:1) [Golgi membrane]
   Genes: DRS2

3002. phosphatidylethanolamine (1-16:0, 2-16:1) transport, Golgi membrane-ER membrane
   phosphatidylethanolamine (1-16:0, 2-16:1) [Golgi membrane] -> phosphatidylethanolamine (1-16:0, 2-16:1) [endoplasmic reticulum membrane]
   Genes: DRS2

3003. phosphatidylethanolamine (1-16:0, 2-16:1) transport, vacuolar membrane-ER membrane (reversible)
   phosphatidylethanolamine (1-16:0, 2-16:1) [endoplasmic reticulum membrane] -> phosphatidylethanolamine (1-16:0, 2-16:1) [vacuolar membrane]

3004. phosphatidylethanolamine (1-16:0, 2-16:1) transport, vacuolar membrane-ER membrane
   phosphatidylethanolamine (1-16:0, 2-16:1) [vacuolar membrane] -> phosphatidylethanolamine (1-16:0, 2-16:1) [endoplasmic reticulum membrane]

3005. phosphatidylethanolamine (1-16:1, 2-16:1) transport, ER membrane-lipid particle
   phosphatidylethanolamine (1-16:1, 2-16:1) [endoplasmic reticulum membrane] -> phosphatidylethanolamine (1-16:1, 2-16:1) [lipid particle]

3006. phosphatidylethanolamine (1-16:1, 2-16:1) transport, ER membrane-lipid particle (reversible)
   phosphatidylethanolamine (1-16:1, 2-16:1) [lipid particle] -> phosphatidylethanolamine (1-16:1, 2-16:1) [endoplasmic reticulum membrane]

3007. phosphatidylethanolamine (1-16:1, 2-16:1) transport, ER membrane-cell envelope
   phosphatidylethanolamine (1-16:1, 2-16:1) [endoplasmic reticulum membrane] -> phosphatidylethanolamine (1-16:1, 2-16:1) [cell envelope]
   Genes: DRS2

3008. phosphatidylethanolamine (1-16:1, 2-16:1) transport, ER membrane-cell envelope (reversible)
   phosphatidylethanolamine (1-16:1, 2-16:1) [cell envelope] -> phosphatidylethanolamine (1-16:1, 2-16:1) [endoplasmic reticulum membrane]
   Genes: DRS2

3009. phosphatidylethanolamine (1-16:1, 2-16:1) transport, mitochondrial membrane-ER membrane (reversible)
   phosphatidylethanolamine (1-16:1, 2-16:1) [endoplasmic reticulum membrane] -> phosphatidylethanolamine (1-16:1, 2-16:1) [mitochondrial membrane]

3010. phosphatidylethanolamine (1-16:1, 2-16:1) transport, mitochondrial membrane-ER membrane
   phosphatidylethanolamine (1-16:1, 2-16:1) [mitochondrial membrane] -> phosphatidylethanolamine (1-16:1, 2-16:1) [endoplasmic reticulum membrane]

3011. phosphatidylethanolamine (1-16:1, 2-16:1) transport, Golgi membrane-ER membrane (reversible)
   phosphatidylethanolamine (1-16:1, 2-16:1) [endoplasmic reticulum membrane] -> phosphatidylethanolamine (1-16:1, 2-16:1) [Golgi membrane]
   Genes: DRS2

3012. phosphatidylethanolamine (1-16:1, 2-16:1) transport, Golgi membrane-ER membrane
   phosphatidylethanolamine (1-16:1, 2-16:1) [Golgi membrane] -> phosphatidylethanolamine (1-16:1, 2-16:1) [endoplasmic reticulum membrane]
   Genes: DRS2

3013. phosphatidylethanolamine (1-16:1, 2-16:1) transport, vacuolar membrane-ER membrane (reversible)
   phosphatidylethanolamine (1-16:1, 2-16:1) [endoplasmic reticulum membrane] -> phosphatidylethanolamine (1-16:1, 2-16:1) [vacuolar membrane]

3014. phosphatidylethanolamine (1-16:1, 2-16:1) transport, vacuolar membrane-ER membrane
   phosphatidylethanolamine (1-16:1, 2-16:1) [vacuolar membrane] -> phosphatidylethanolamine (1-16:1, 2-16:1) [endoplasmic reticulum membrane]

3015. phosphatidylethanolamine (1-18:0, 2-16:1) transport, ER membrane-lipid particle
   phosphatidylethanolamine (1-18:0, 2-16:1) [endoplasmic reticulum membrane] -> phosphatidylethanolamine (1-18:0, 2-16:1) [lipid particle]

3016. phosphatidylethanolamine (1-18:0, 2-16:1) transport, ER membrane-lipid particle (reversible)
   phosphatidylethanolamine (1-18:0, 2-16:1) [lipid particle] -> phosphatidylethanolamine (1-18:0, 2-16:1) [endoplasmic reticulum membrane]

3017. phosphatidylethanolamine (1-18:0, 2-16:1) transport, ER membrane-cell envelope
   phosphatidylethanolamine (1-18:0, 2-16:1) [endoplasmic reticulum membrane] -> phosphatidylethanolamine (1-18:0, 2-16:1) [cell envelope]
   Genes: DRS2

3018. phosphatidylethanolamine (1-18:0, 2-16:1) transport, ER membrane-cell envelope (reversible)
   phosphatidylethanolamine (1-18:0, 2-16:1) [cell envelope] -> phosphatidylethanolamine (1-18:0, 2-16:1) [endoplasmic reticulum membrane]
   Genes: DRS2

3019. phosphatidylethanolamine (1-18:0, 2-16:1) transport, mitochondrial membrane-ER membrane (reversible)
   phosphatidylethanolamine (1-18:0, 2-16:1) [endoplasmic reticulum membrane] -> phosphatidylethanolamine (1-18:0, 2-16:1) [mitochondrial membrane]

3020. phosphatidylethanolamine (1-18:0, 2-16:1) transport, mitochondrial membrane-ER membrane
   phosphatidylethanolamine (1-18:0, 2-16:1) [mitochondrial membrane] -> phosphatidylethanolamine (1-18:0, 2-16:1) [endoplasmic reticulum membrane]

3021. phosphatidylethanolamine (1-18:0, 2-16:1) transport, Golgi membrane-ER membrane (reversible)
   phosphatidylethanolamine (1-18:0, 2-16:1) [endoplasmic reticulum membrane] -> phosphatidylethanolamine (1-18:0, 2-16:1) [Golgi membrane]
   Genes: DRS2

3022. phosphatidylethanolamine (1-18:0, 2-16:1) transport, Golgi membrane-ER membrane
   phosphatidylethanolamine (1-18:0, 2-16:1) [Golgi membrane] -> phosphatidylethanolamine (1-18:0, 2-16:1) [endoplasmic reticulum membrane]
   Genes: DRS2

3023. phosphatidylethanolamine (1-18:0, 2-16:1) transport, vacuolar membrane-ER membrane (reversible)
   phosphatidylethanolamine (1-18:0, 2-16:1) [endoplasmic reticulum membrane] -> phosphatidylethanolamine (1-18:0, 2-16:1) [vacuolar membrane]

3024. phosphatidylethanolamine (1-18:0, 2-16:1) transport, vacuolar membrane-ER membrane
   phosphatidylethanolamine (1-18:0, 2-16:1) [vacuolar membrane] -> phosphatidylethanolamine (1-18:0, 2-16:1) [endoplasmic reticulum membrane]

3025. phosphatidylethanolamine (1-18:1, 2-16:1) transport, ER membrane-lipid particle
   phosphatidylethanolamine (1-18:1, 2-16:1) [endoplasmic reticulum membrane] -> phosphatidylethanolamine (1-18:1, 2-16:1) [lipid particle]

3026. phosphatidylethanolamine (1-18:1, 2-16:1) transport, ER membrane-lipid particle (reversible)
   phosphatidylethanolamine (1-18:1, 2-16:1) [lipid particle] -> phosphatidylethanolamine (1-18:1, 2-16:1) [endoplasmic reticulum membrane]

3027. phosphatidylethanolamine (1-18:1, 2-16:1) transport, ER membrane-cell envelope
   phosphatidylethanolamine (1-18:1, 2-16:1) [endoplasmic reticulum membrane] -> phosphatidylethanolamine (1-18:1, 2-16:1) [cell envelope]
   Genes: DRS2

3028. phosphatidylethanolamine (1-18:1, 2-16:1) transport, ER membrane-cell envelope (reversible)
   phosphatidylethanolamine (1-18:1, 2-16:1) [cell envelope] -> phosphatidylethanolamine (1-18:1, 2-16:1) [endoplasmic reticulum membrane]
   Genes: DRS2

3029. phosphatidylethanolamine (1-18:1, 2-16:1) transport, mitochondrial membrane-ER membrane (reversible)
   phosphatidylethanolamine (1-18:1, 2-16:1) [endoplasmic reticulum membrane] -> phosphatidylethanolamine (1-18:1, 2-16:1) [mitochondrial membrane]

3030. phosphatidylethanolamine (1-18:1, 2-16:1) transport, mitochondrial membrane-ER membrane
   phosphatidylethanolamine (1-18:1, 2-16:1) [mitochondrial membrane] -> phosphatidylethanolamine (1-18:1, 2-16:1) [endoplasmic reticulum membrane]

3031. phosphatidylethanolamine (1-18:1, 2-16:1) transport, Golgi membrane-ER membrane (reversible)
   phosphatidylethanolamine (1-18:1, 2-16:1) [endoplasmic reticulum membrane] -> phosphatidylethanolamine (1-18:1, 2-16:1) [Golgi membrane]
   Genes: DRS2

3032. phosphatidylethanolamine (1-18:1, 2-16:1) transport, Golgi membrane-ER membrane
   phosphatidylethanolamine (1-18:1, 2-16:1) [Golgi membrane] -> phosphatidylethanolamine (1-18:1, 2-16:1) [endoplasmic reticulum membrane]
   Genes: DRS2

3033. phosphatidylethanolamine (1-18:1, 2-16:1) transport, vacuolar membrane-ER membrane (reversible)
   phosphatidylethanolamine (1-18:1, 2-16:1) [endoplasmic reticulum membrane] -> phosphatidylethanolamine (1-18:1, 2-16:1) [vacuolar membrane]

3034. phosphatidylethanolamine (1-18:1, 2-16:1) transport, vacuolar membrane-ER membrane
   phosphatidylethanolamine (1-18:1, 2-16:1) [vacuolar membrane] -> phosphatidylethanolamine (1-18:1, 2-16:1) [endoplasmic reticulum membrane]

3035. phosphatidylethanolamine (1-16:0, 2-18:1) transport, ER membrane-lipid particle
   phosphatidylethanolamine (1-16:0, 2-18:1) [endoplasmic reticulum membrane] -> phosphatidylethanolamine (1-16:0, 2-18:1) [lipid particle]

3036. phosphatidylethanolamine (1-16:0, 2-18:1) transport, ER membrane-lipid particle (reversible)
   phosphatidylethanolamine (1-16:0, 2-18:1) [lipid particle] -> phosphatidylethanolamine (1-16:0, 2-18:1) [endoplasmic reticulum membrane]

3037. phosphatidylethanolamine (1-16:0, 2-18:1) transport, ER membrane-cell envelope
   phosphatidylethanolamine (1-16:0, 2-18:1) [endoplasmic reticulum membrane] -> phosphatidylethanolamine (1-16:0, 2-18:1) [cell envelope]
   Genes: DRS2

3038. phosphatidylethanolamine (1-16:0, 2-18:1) transport, ER membrane-cell envelope (reversible)
   phosphatidylethanolamine (1-16:0, 2-18:1) [cell envelope] -> phosphatidylethanolamine (1-16:0, 2-18:1) [endoplasmic reticulum membrane]
   Genes: DRS2

3039. phosphatidylethanolamine (1-16:0, 2-18:1) transport, mitochondrial membrane-ER membrane (reversible)
   phosphatidylethanolamine (1-16:0, 2-18:1) [endoplasmic reticulum membrane] -> phosphatidylethanolamine (1-16:0, 2-18:1) [mitochondrial membrane]

3040. phosphatidylethanolamine (1-16:0, 2-18:1) transport, mitochondrial membrane-ER membrane
   phosphatidylethanolamine (1-16:0, 2-18:1) [mitochondrial membrane] -> phosphatidylethanolamine (1-16:0, 2-18:1) [endoplasmic reticulum membrane]

3041. phosphatidylethanolamine (1-16:0, 2-18:1) transport, Golgi membrane-ER membrane (reversible)
   phosphatidylethanolamine (1-16:0, 2-18:1) [endoplasmic reticulum membrane] -> phosphatidylethanolamine (1-16:0, 2-18:1) [Golgi membrane]
   Genes: DRS2

3042. phosphatidylethanolamine (1-16:0, 2-18:1) transport, Golgi membrane-ER membrane
   phosphatidylethanolamine (1-16:0, 2-18:1) [Golgi membrane] -> phosphatidylethanolamine (1-16:0, 2-18:1) [endoplasmic reticulum membrane]
   Genes: DRS2

3043. phosphatidylethanolamine (1-16:0, 2-18:1) transport, vacuolar membrane-ER membrane (reversible)
   phosphatidylethanolamine (1-16:0, 2-18:1) [endoplasmic reticulum membrane] -> phosphatidylethanolamine (1-16:0, 2-18:1) [vacuolar membrane]

3044. phosphatidylethanolamine (1-16:0, 2-18:1) transport, vacuolar membrane-ER membrane
   phosphatidylethanolamine (1-16:0, 2-18:1) [vacuolar membrane] -> phosphatidylethanolamine (1-16:0, 2-18:1) [endoplasmic reticulum membrane]

3045. phosphatidylethanolamine (1-16:1, 2-18:1) transport, ER membrane-lipid particle
   phosphatidylethanolamine (1-16:1, 2-18:1) [endoplasmic reticulum membrane] -> phosphatidylethanolamine (1-16:1, 2-18:1) [lipid particle]

3046. phosphatidylethanolamine (1-16:1, 2-18:1) transport, ER membrane-lipid particle (reversible)
   phosphatidylethanolamine (1-16:1, 2-18:1) [lipid particle] -> phosphatidylethanolamine (1-16:1, 2-18:1) [endoplasmic reticulum membrane]

3047. phosphatidylethanolamine (1-16:1, 2-18:1) transport, ER membrane-cell envelope
   phosphatidylethanolamine (1-16:1, 2-18:1) [endoplasmic reticulum membrane] -> phosphatidylethanolamine (1-16:1, 2-18:1) [cell envelope]
   Genes: DRS2

3048. phosphatidylethanolamine (1-16:1, 2-18:1) transport, ER membrane-cell envelope (reversible)
   phosphatidylethanolamine (1-16:1, 2-18:1) [cell envelope] -> phosphatidylethanolamine (1-16:1, 2-18:1) [endoplasmic reticulum membrane]
   Genes: DRS2

3049. phosphatidylethanolamine (1-16:1, 2-18:1) transport, mitochondrial membrane-ER membrane (reversible)
   phosphatidylethanolamine (1-16:1, 2-18:1) [endoplasmic reticulum membrane] -> phosphatidylethanolamine (1-16:1, 2-18:1) [mitochondrial membrane]

3050. phosphatidylethanolamine (1-16:1, 2-18:1) transport, mitochondrial membrane-ER membrane
   phosphatidylethanolamine (1-16:1, 2-18:1) [mitochondrial membrane] -> phosphatidylethanolamine (1-16:1, 2-18:1) [endoplasmic reticulum membrane]

3051. phosphatidylethanolamine (1-16:1, 2-18:1) transport, Golgi membrane-ER membrane (reversible)
   phosphatidylethanolamine (1-16:1, 2-18:1) [endoplasmic reticulum membrane] -> phosphatidylethanolamine (1-16:1, 2-18:1) [Golgi membrane]
   Genes: DRS2

3052. phosphatidylethanolamine (1-16:1, 2-18:1) transport, Golgi membrane-ER membrane
   phosphatidylethanolamine (1-16:1, 2-18:1) [Golgi membrane] -> phosphatidylethanolamine (1-16:1, 2-18:1) [endoplasmic reticulum membrane]
   Genes: DRS2

3053. phosphatidylethanolamine (1-16:1, 2-18:1) transport, vacuolar membrane-ER membrane (reversible)
   phosphatidylethanolamine (1-16:1, 2-18:1) [endoplasmic reticulum membrane] -> phosphatidylethanolamine (1-16:1, 2-18:1) [vacuolar membrane]

3054. phosphatidylethanolamine (1-16:1, 2-18:1) transport, vacuolar membrane-ER membrane
   phosphatidylethanolamine (1-16:1, 2-18:1) [vacuolar membrane] -> phosphatidylethanolamine (1-16:1, 2-18:1) [endoplasmic reticulum membrane]

3055. phosphatidylethanolamine (1-18:0, 2-18:1) transport, ER membrane-lipid particle
   phosphatidylethanolamine (1-18:0, 2-18:1) [endoplasmic reticulum membrane] -> phosphatidylethanolamine (1-18:0, 2-18:1) [lipid particle]

3056. phosphatidylethanolamine (1-18:0, 2-18:1) transport, ER membrane-lipid particle (reversible)
   phosphatidylethanolamine (1-18:0, 2-18:1) [lipid particle] -> phosphatidylethanolamine (1-18:0, 2-18:1) [endoplasmic reticulum membrane]

3057. phosphatidylethanolamine (1-18:0, 2-18:1) transport, ER membrane-cell envelope
   phosphatidylethanolamine (1-18:0, 2-18:1) [endoplasmic reticulum membrane] -> phosphatidylethanolamine (1-18:0, 2-18:1) [cell envelope]
   Genes: DRS2

3058. phosphatidylethanolamine (1-18:0, 2-18:1) transport, ER membrane-cell envelope (reversible)
   phosphatidylethanolamine (1-18:0, 2-18:1) [cell envelope] -> phosphatidylethanolamine (1-18:0, 2-18:1) [endoplasmic reticulum membrane]
   Genes: DRS2

3059. phosphatidylethanolamine (1-18:0, 2-18:1) transport, mitochondrial membrane-ER membrane (reversible)
   phosphatidylethanolamine (1-18:0, 2-18:1) [endoplasmic reticulum membrane] -> phosphatidylethanolamine (1-18:0, 2-18:1) [mitochondrial membrane]

3060. phosphatidylethanolamine (1-18:0, 2-18:1) transport, mitochondrial membrane-ER membrane
   phosphatidylethanolamine (1-18:0, 2-18:1) [mitochondrial membrane] -> phosphatidylethanolamine (1-18:0, 2-18:1) [endoplasmic reticulum membrane]

3061. phosphatidylethanolamine (1-18:0, 2-18:1) transport, Golgi membrane-ER membrane (reversible)
   phosphatidylethanolamine (1-18:0, 2-18:1) [endoplasmic reticulum membrane] -> phosphatidylethanolamine (1-18:0, 2-18:1) [Golgi membrane]
   Genes: DRS2

3062. phosphatidylethanolamine (1-18:0, 2-18:1) transport, Golgi membrane-ER membrane
   phosphatidylethanolamine (1-18:0, 2-18:1) [Golgi membrane] -> phosphatidylethanolamine (1-18:0, 2-18:1) [endoplasmic reticulum membrane]
   Genes: DRS2

3063. phosphatidylethanolamine (1-18:0, 2-18:1) transport, vacuolar membrane-ER membrane (reversible)
   phosphatidylethanolamine (1-18:0, 2-18:1) [endoplasmic reticulum membrane] -> phosphatidylethanolamine (1-18:0, 2-18:1) [vacuolar membrane]

3064. phosphatidylethanolamine (1-18:0, 2-18:1) transport, vacuolar membrane-ER membrane
   phosphatidylethanolamine (1-18:0, 2-18:1) [vacuolar membrane] -> phosphatidylethanolamine (1-18:0, 2-18:1) [endoplasmic reticulum membrane]

3065. phosphatidylethanolamine (1-18:1, 2-18:1) transport, ER membrane-lipid particle
   phosphatidylethanolamine (1-18:1, 2-18:1) [endoplasmic reticulum membrane] -> phosphatidylethanolamine (1-18:1, 2-18:1) [lipid particle]

3066. phosphatidylethanolamine (1-18:1, 2-18:1) transport, ER membrane-lipid particle (reversible)
   phosphatidylethanolamine (1-18:1, 2-18:1) [lipid particle] -> phosphatidylethanolamine (1-18:1, 2-18:1) [endoplasmic reticulum membrane]

3067. phosphatidylethanolamine (1-18:1, 2-18:1) transport, ER membrane-cell envelope
   phosphatidylethanolamine (1-18:1, 2-18:1) [endoplasmic reticulum membrane] -> phosphatidylethanolamine (1-18:1, 2-18:1) [cell envelope]
   Genes: DRS2

3068. phosphatidylethanolamine (1-18:1, 2-18:1) transport, ER membrane-cell envelope (reversible)
   phosphatidylethanolamine (1-18:1, 2-18:1) [cell envelope] -> phosphatidylethanolamine (1-18:1, 2-18:1) [endoplasmic reticulum membrane]
   Genes: DRS2

3069. phosphatidylethanolamine (1-18:1, 2-18:1) transport, mitochondrial membrane-ER membrane (reversible)
   phosphatidylethanolamine (1-18:1, 2-18:1) [endoplasmic reticulum membrane] -> phosphatidylethanolamine (1-18:1, 2-18:1) [mitochondrial membrane]

3070. phosphatidylethanolamine (1-18:1, 2-18:1) transport, mitochondrial membrane-ER membrane
   phosphatidylethanolamine (1-18:1, 2-18:1) [mitochondrial membrane] -> phosphatidylethanolamine (1-18:1, 2-18:1) [endoplasmic reticulum membrane]

3071. phosphatidylethanolamine (1-18:1, 2-18:1) transport, Golgi membrane-ER membrane (reversible)
   phosphatidylethanolamine (1-18:1, 2-18:1) [endoplasmic reticulum membrane] -> phosphatidylethanolamine (1-18:1, 2-18:1) [Golgi membrane]
   Genes: DRS2

3072. phosphatidylethanolamine (1-18:1, 2-18:1) transport, Golgi membrane-ER membrane
   phosphatidylethanolamine (1-18:1, 2-18:1) [Golgi membrane] -> phosphatidylethanolamine (1-18:1, 2-18:1) [endoplasmic reticulum membrane]
   Genes: DRS2

3073. phosphatidylethanolamine (1-18:1, 2-18:1) transport, vacuolar membrane-ER membrane (reversible)
   phosphatidylethanolamine (1-18:1, 2-18:1) [endoplasmic reticulum membrane] -> phosphatidylethanolamine (1-18:1, 2-18:1) [vacuolar membrane]

3074. phosphatidylethanolamine (1-18:1, 2-18:1) transport, vacuolar membrane-ER membrane
   phosphatidylethanolamine (1-18:1, 2-18:1) [vacuolar membrane] -> phosphatidylethanolamine (1-18:1, 2-18:1) [endoplasmic reticulum membrane]

3075. 1-acylglycerophosphocholine (16:0) transport, ER membrane-lipid particle
   1-acylglycerophosphocholine (16:0) [endoplasmic reticulum membrane] -> 1-acylglycerophosphocholine (16:0) [lipid particle]

3076. 1-acylglycerophosphocholine (16:0) transport, ER membrane-lipid particle (reversible)
   1-acylglycerophosphocholine (16:0) [lipid particle] -> 1-acylglycerophosphocholine (16:0) [endoplasmic reticulum membrane]

3077. 1-acylglycerophosphocholine (16:1) transport, ER membrane-lipid particle
   1-acylglycerophosphocholine (16:1) [endoplasmic reticulum membrane] -> 1-acylglycerophosphocholine (16:1) [lipid particle]

3078. 1-acylglycerophosphocholine (16:1) transport, ER membrane-lipid particle (reversible)
   1-acylglycerophosphocholine (16:1) [lipid particle] -> 1-acylglycerophosphocholine (16:1) [endoplasmic reticulum membrane]

3079. 1-acylglycerophosphocholine (18:0) transport, ER membrane-lipid particle
   1-acylglycerophosphocholine (18:0) [endoplasmic reticulum membrane] -> 1-acylglycerophosphocholine (18:0) [lipid particle]

3080. 1-acylglycerophosphocholine (18:0) transport, ER membrane-lipid particle (reversible)
   1-acylglycerophosphocholine (18:0) [lipid particle] -> 1-acylglycerophosphocholine (18:0) [endoplasmic reticulum membrane]

3081. 1-acylglycerophosphocholine (18:1) transport, ER membrane-lipid particle
   1-acylglycerophosphocholine (18:1) [endoplasmic reticulum membrane] -> 1-acylglycerophosphocholine (18:1) [lipid particle]

3082. 1-acylglycerophosphocholine (18:1) transport, ER membrane-lipid particle (reversible)
   1-acylglycerophosphocholine (18:1) [lipid particle] -> 1-acylglycerophosphocholine (18:1) [endoplasmic reticulum membrane]

3083. 1-acylglycerophosphoethanolamine (16:0) transport, ER membrane-lipid particle
   1-acylglycerophosphoethanolamine (16:0) [endoplasmic reticulum membrane] -> 1-acylglycerophosphoethanolamine (16:0) [lipid particle]

3084. 1-acylglycerophosphoethanolamine (16:0) transport, ER membrane-lipid particle (reversible)
   1-acylglycerophosphoethanolamine (16:0) [lipid particle] -> 1-acylglycerophosphoethanolamine (16:0) [endoplasmic reticulum membrane]

3085. 1-acylglycerophosphoethanolamine (16:1) transport, ER membrane-lipid particle
   1-acylglycerophosphoethanolamine (16:1) [endoplasmic reticulum membrane] -> 1-acylglycerophosphoethanolamine (16:1) [lipid particle]

3086. 1-acylglycerophosphoethanolamine (16:1) transport, ER membrane-lipid particle (reversible)
   1-acylglycerophosphoethanolamine (16:1) [lipid particle] -> 1-acylglycerophosphoethanolamine (16:1) [endoplasmic reticulum membrane]

3087. 1-acylglycerophosphoethanolamine (18:0) transport, ER membrane-lipid particle
   1-acylglycerophosphoethanolamine (18:0) [endoplasmic reticulum membrane] -> 1-acylglycerophosphoethanolamine (18:0) [lipid particle]

3088. 1-acylglycerophosphoethanolamine (18:0) transport, ER membrane-lipid particle (reversible)
   1-acylglycerophosphoethanolamine (18:0) [lipid particle] -> 1-acylglycerophosphoethanolamine (18:0) [endoplasmic reticulum membrane]

3089. 1-acylglycerophosphoethanolamine (18:1) transport, ER membrane-lipid particle
   1-acylglycerophosphoethanolamine (18:1) [endoplasmic reticulum membrane] -> 1-acylglycerophosphoethanolamine (18:1) [lipid particle]

3090. 1-acylglycerophosphoethanolamine (18:1) transport, ER membrane-lipid particle (reversible)
   1-acylglycerophosphoethanolamine (18:1) [lipid particle] -> 1-acylglycerophosphoethanolamine (18:1) [endoplasmic reticulum membrane]

3091. protein pseudoreaction
   0.527012 Ala-tRNA(Ala) + 0.184592 Arg-tRNA(Arg) + 0.11682 Asn-tRNA(Asn) + 0.341731 Asp-tRNA(Asp) + 0.00758126 Cys-tRNA(Cys) + 0.12107 Gln-tRNA(Gln) + 0.34667 Glu-tRNA(Glu) + 0.333575 Gly-tRNA(Gly) + 0.0761572 His-tRNA(His) + 0.22135 Ile-tRNA(Ile) + 0.340467 Leu-tRNA(Leu) + 0.328751 Lys-tRNA(Lys) + 0.0582379 Met-tRNA(Met) + 0.153808 Phe-tRNA(Phe) + 0.189187 Pro-tRNA(Pro) + 0.212964 Ser-tRNA(Ser) + 0.219857 Thr-tRNA(Thr) + 0.0326224 Trp-tRNA(Trp) + 0.117165 Tyr-tRNA(Tyr) + 0.30394 Val-tRNA(Val) -> 0.527012 tRNA(Ala) + 0.184592 tRNA(Arg) + 0.11682 tRNA(Asn) + 0.341731 tRNA(Asp) + 0.00758126 tRNA(Cys) + 0.12107 tRNA(Gln) + 0.34667 tRNA(Glu) + 0.333575 tRNA(Gly) + 0.0761572 tRNA(His) + 0.22135 tRNA(Ile) + 0.340467 tRNA(Leu) + 0.328751 tRNA(Lys) + 0.0582379 tRNA(Met) + 0.153808 tRNA(Phe) + 0.189187 tRNA(Pro) + 0.212964 tRNA(Ser) + 0.219857 tRNA(Thr) + 0.0326224 tRNA(Trp) + 0.117165 tRNA(Tyr) + 0.30394 tRNA(Val) + protein  (cytoplasm)

3092. L-arginyl-tRNA(Arg):protein arginyltransferase (reversible), EC 2.3.2.8
   H+ + tRNA(Arg) + L-Arginyl-protein -> Arg-tRNA(Arg) + Protein  (cytoplasm)
   Genes: ATE1

3093. L-arginyl-tRNA(Arg):protein arginyltransferase, EC 2.3.2.8
   Arg-tRNA(Arg) + Protein -> H+ + tRNA(Arg) + L-Arginyl-protein  (cytoplasm)
   Genes: ATE1

3094. (R)-Acetoin:NAD+ oxidoreductase, EC 1.1.1.303
   (R)-acetoin + NAD -> H+ + NADH + diacetyl  (cytoplasm)
   Genes: BDH2

3095. (S)-acetoin:D+ oxidoreductase, EC 1.1.1.304
   H+ + NADH + diacetyl -> NAD + (S)-acetoin  (cytoplasm)
   Genes: C5DNH6_LACTC

3096. (R)-Acetoin:NAD+ oxidoreductase (reversible), EC 1.1.1.303
   H+ + NADH + diacetyl -> (R)-acetoin + NAD  (cytoplasm)
   Genes: BDH2

3097. (R)-acetoin transport
   (R)-acetoin [cytoplasm] + H+ [cytoplasm] -> H+ [nucleus] + (R)-acetoin [nucleus]

3098. Probable diacetyl reductase [(R)-acetoin forming] 2 (EC 1.1.1.303)
   NAD [nucleus] + (R)-acetoin [nucleus] -> H+ [cytoplasm] + diacetyl [nucleus] + NADH [nucleus]
   Genes: BDH2

3099. Probable diacetyl reductase [(R)-acetoin forming] 2 (EC 1.1.1.303) (reversible)
   H+ [cytoplasm] + diacetyl [nucleus] + NADH [nucleus] -> NAD [nucleus] + (R)-acetoin [nucleus]
   Genes: BDH2

3100. (R)-acetoin transport (reversible)
   H+ [nucleus] + (R)-acetoin [nucleus] -> (R)-acetoin [cytoplasm] + H+ [cytoplasm]

3101. ADP-ribose 1''-phosphate phosphatase (EC 3.1.3.84) (EC 3.2.2.-) ([Protein ADP-ribosylglutamate] hydrolase)
   H2O + ADP-D-ribose 1''-phosphate -> phosphate + ADP-ribose  (cytoplasm)
   Genes: POA1

3102. ADP-ribose pyrophosphatase (EC 3.6.1.13) (ADP-ribose diphosphatase) (ADP-ribose phosphohydrolase) (Adenosine diphosphoribose pyrophosphatase) (ADPR-PPase)
   H2O + ADP-ribose -> AMP + 2 H+ + D-ribofuranose 5-phosphate  (cytoplasm)
   Genes: YSA1

3103. ADP-ribose pyrophosphatase (EC 3.6.1.13) (ADP-ribose diphosphatase) (ADP-ribose phosphohydrolase) (Adenosine diphosphoribose pyrophosphatase) (ADPR-PPase) (reversible)
   AMP + 2 H+ + D-ribofuranose 5-phosphate -> H2O + ADP-ribose  (cytoplasm)
   Genes: YSA1

3104. ADP-ribose transport
   ADP-ribose [cytoplasm] -> ADP-ribose [nucleus]

3105. ADP-ribose transport (reversible)
   ADP-ribose [nucleus] -> ADP-ribose [cytoplasm]

3106. ADP-ribose 1''-phosphate phosphatase (EC 3.1.3.84) (EC 3.2.2.-) ([Protein ADP-ribosylglutamate] hydrolase) (reversible)
   phosphate + ADP-ribose -> H2O + ADP-D-ribose 1''-phosphate  (cytoplasm)
   Genes: POA1

3107. oxalate:CoA ligase (AMP-forming), EC 6.-.-.-
   ATP + CoA + Oxalate -> AMP + diphosphate + Oxalyl-CoA  (peroxisome)
   Genes: PCS60

3108. oxalate:CoA ligase (AMP-forming) (reversible), EC 6.-.-.-
   AMP + diphosphate + Oxalyl-CoA -> ATP + CoA + Oxalate  (peroxisome)
   Genes: PCS60

3109. Probable ATP-dependent permease
   cholesterol [endoplasmic reticulum] -> cholesterol [endoplasmic reticulum membrane]
   Genes: ADP1

3110. Probable ATP-dependent permease (reversible)
   cholesterol [endoplasmic reticulum membrane] -> cholesterol [endoplasmic reticulum]
   Genes: ADP1

3111. Putative aryl-alcohol dehydrogenase AAD3 (EC 1.1.1.-)
   NAD + 3-chlorobenzyl alcohol -> H+ + NADH + 3-chlorobenzaldehyde  (cytoplasm)
   Genes: AAD3 or AAD4 or AAD10 or AAD14 or YPL088W

3112. Putative aryl-alcohol dehydrogenase AAD3 (EC 1.1.1.-) (reversible)
   H+ + NADH + 3-chlorobenzaldehyde -> NAD + 3-chlorobenzyl alcohol  (cytoplasm)
   Genes: AAD3 or AAD4 or AAD10 or AAD14 or YPL088W

3113. Putative aryl-alcohol dehydrogenase AAD3 (EC 1.1.1.-)
   NAD + 3-hydroxybenzyl alcohol -> H+ + NADH + 3-hydroxybenzaldehyde  (cytoplasm)
   Genes: AAD3 or AAD4 or AAD10 or AAD14 or YPL088W

3114. Putative aryl-alcohol dehydrogenase AAD3 (EC 1.1.1.-) (reversible)
   H+ + NADH + 3-hydroxybenzaldehyde -> NAD + 3-hydroxybenzyl alcohol  (cytoplasm)
   Genes: AAD3 or AAD4 or AAD10 or AAD14 or YPL088W

3115. Putative aryl-alcohol dehydrogenase AAD3 (EC 1.1.1.-)
   NAD + 3-methylbenzyl alcohol -> H+ + NADH + 3-methylbenzaldehyde  (cytoplasm)
   Genes: AAD3 or AAD4 or AAD10 or AAD14 or YPL088W

3116. Putative aryl-alcohol dehydrogenase AAD3 (EC 1.1.1.-) (reversible)
   H+ + NADH + 3-methylbenzaldehyde -> NAD + 3-methylbenzyl alcohol  (cytoplasm)
   Genes: AAD3 or AAD4 or AAD10 or AAD14 or YPL088W

3117. Putative aryl-alcohol dehydrogenase AAD3 (EC 1.1.1.-)
   NAD + 4-isopropylbenzyl alcohol -> H+ + NADH + p-cumic aldehyde  (cytoplasm)
   Genes: AAD3 or AAD4 or AAD10 or AAD14 or YPL088W

3118. Putative aryl-alcohol dehydrogenase AAD3 (EC 1.1.1.-) (reversible)
   H+ + NADH + p-cumic aldehyde -> NAD + 4-isopropylbenzyl alcohol  (cytoplasm)
   Genes: AAD3 or AAD4 or AAD10 or AAD14 or YPL088W

3119. Putative aryl-alcohol dehydrogenase AAD3 (EC 1.1.1.-)
   NAD + 4-methylbenzyl alcohol -> H+ + NADH + 4-methylbenzaldehyde  (cytoplasm)
   Genes: AAD3 or AAD4 or AAD10 or AAD14 or YPL088W

3120. Putative aryl-alcohol dehydrogenase AAD3 (EC 1.1.1.-) (reversible)
   H+ + NADH + 4-methylbenzaldehyde -> NAD + 4-methylbenzyl alcohol  (cytoplasm)
   Genes: AAD3 or AAD4 or AAD10 or AAD14 or YPL088W

3121. Benzyl alcohol:NAD+ oxidoreductase, EC 1.1.1.-
   NAD + benzyl alcohol -> H+ + NADH + benzaldehyde  (cytoplasm)
   Genes: AAD3 or AAD4 or AAD10 or AAD14 or YPL088W

3122. Benzyl alcohol:NAD+ oxidoreductase (reversible), EC 1.1.1.-
   H+ + NADH + benzaldehyde -> NAD + benzyl alcohol  (cytoplasm)
   Genes: AAD3 or AAD4 or AAD10 or AAD14 or YPL088W

3123. 4a-hydroxytetrahydrobiopterin hydro-lyase, EC 4.2.1.96
   4a-Hydroxytetrahydrobiopterin -> H2O + Dihydrobiopterin  (mitochondrion)
   Genes: YHL018W

3124. 4a-hydroxytetrahydrobiopterin hydro-lyase (reversible), EC 4.2.1.96
   H2O + Dihydrobiopterin -> 4a-Hydroxytetrahydrobiopterin  (mitochondrion)
   Genes: YHL018W